Solute transport > channels > MIP family > small basic intrinsic protein (SIP)
Ceratophyllum demersum, MapMan bin assignment (PLAZA 5.0)

Identifier: 24.3.1.4
Parent bin: Solute transport > channels > MIP family

Genes assigned to this bin (6):
- CDE02G1115
- CDE02G4005
- CDE04G1103
- CDE04G1107
- CDE04G3465
- CDE05G0757
